Suberin biosynthesis

Organism: Oryza glaberrima
Source: Plant Reactome R-OGL-1119418; GO: suberin biosynthetic process (GO:0010345)

Inferred computationally, by protein orthology, from the curated rice pathway; names of forms and residue numbers follow that pathway's proteins.

Parent pathway: Secondary metabolism

Steps, following the curated links (steps without a link are placed after those that make their inputs):

Step 1: Phenylalanine ammonia-lyase
L-Phe → NH3 + trans-cinnamate
Compartment: cytosol
Catalyst: phenylalanine ammonia-lyase, phenylalanine ammonia-lyase activity (EC 4.3.1.24)
Where:
  L-Phe = L-phenylalanine zwitterion
  trans-cinnamate = trans-cinnamic acid
  phenylalanine ammonia-lyase = any of LOC127770505, LOC127763090, LOC127764562, LOC127772145, LOC127764519, LOC127761514, ORGLA12G0122600, LOC127774730
Follows, from another pathway: aromatic amino acid transferase (in Phenylalanine biosynthesis I)
Followed by: step 2

Step 2: Trans-cinnamate 4-monooxygenase
trans-cinnamate + O2 + NADPH + H+ → H2O + NADP+ + 4-coumarate
Compartment: cytosol
Catalyst: LOC127773908, trans-cinnamate 4-monooxygenase activity (EC 1.14.14.91)
Where:
  4-coumarate = trans-4-coumaric acid

Step 3: ferulate+coenzyme A+ATP->feruloyl-CoA+AMP+diphosphate
ATP + CoA-SH + ferulate → AMP + PPi + feruloyl-CoA
Compartment: cytosol
Catalyst: LOC127781234, CoA-ligase activity
Where:
  CoA-SH = coenzyme A(4-)
  ferulate = trans-ferulic acid
  feruloyl-CoA = trans-feruloyl-CoA

Step 4: caffeate+coenzyme A+ATP->caffeoyl-CoA+AMP+diphosphate
ATP + CoA-SH + caffeate → AMP + PPi + caffeoyl-CoA
Compartment: cytosol
Catalyst: LOC127781234, CoA-ligase activity
Where:
  caffeate = cis-caffeic acid

Participating genes (10): LOC127761514, LOC127763090, LOC127764519, LOC127764562, LOC127770505, LOC127772145, LOC127773908, LOC127774730, LOC127781234, ORGLA12G0122600